Chromatin organisation > nucleosome remodeling > INO80 chromatin remodeling complex > component ARP8
Brassica oleracea, MapMan bin assignment (PLAZA 5.0)

Identifier: 12.4.3.3
Parent bin: Chromatin organisation > nucleosome remodeling > INO80 chromatin remodeling complex

Genes assigned to this bin (2):
- BolC2t07659H
- BolC9t57593H
